Clusters of the STRING functional association network
Organism: Papaver somniferum

P-type ATPase, subfamily IIIA, and Circadian regulation of translation: C5167_017607, C5167_011975, C5167_012106, C5167_012839, C5167_015260, C5167_005193, C5167_022488, C5167_032258, C5167_031738, C5167_032677, C5167_034349, C5167_035265, C5167_048817, C5167_049963, C5167_048816, C5167_001534, C5167_002875, C5167_042559, C5167_042238, C5167_042438, C5167_003761, C5167_047393
P-type ATPase, subfamily IIIA, and Pyrophosphate hydrolysis: C5167_017607, C5167_011975, C5167_015260, C5167_005193, C5167_032677, C5167_034349, C5167_049963, C5167_001534, C5167_002875, C5167_003761, C5167_047393
Pyrophosphate hydrolysis, and P-type ATPase, subfamily IIIA: C5167_017607, C5167_011975, C5167_049963, C5167_001534, C5167_002875, C5167_047393
P-type ATPase, subfamily IIIA, and Circadian regulation of translation: C5167_012106, C5167_012839, C5167_032258, C5167_035265, C5167_042559, C5167_042238, C5167_042438
Mixed, incl. Degradation of the extracellular matrix, and PA domain: C5167_037483, C5167_038637, C5167_038754, C5167_038953, C5167_017174, C5167_040532, C5167_040528, C5167_019962, C5167_020201, C5167_020150, C5167_011901, C5167_013514, C5167_014783, C5167_014781, C5167_014784, C5167_014889, C5167_014780, C5167_014782, C5167_005631, C5167_021747, C5167_005904, C5167_022433, C5167_024454, C5167_024855, C5167_024023, C5167_024499, C5167_024856, C5167_024629, C5167_025104, C5167_008162, C5167_009636, C5167_009638, C5167_010070, C5167_011609, C5167_011145, C5167_032622, C5167_032269, C5167_035461, C5167_048368, C5167_050015, C5167_049888, C5167_050142, C5167_050679, C5167_002203, C5167_003747, C5167_042725, C5167_003613, C5167_042294, C5167_042380, C5167_042730, C5167_045045, C5167_045700, C5167_045874, C5167_045789, C5167_046968, C5167_047596, nsLTP
Mixed, incl. Degradation of the extracellular matrix, and PA domain: C5167_037483, C5167_038637, C5167_038754, C5167_038953, C5167_017174, C5167_040532, C5167_040528, C5167_019962, C5167_020201, C5167_020150, C5167_011901, C5167_013514, C5167_014783, C5167_014889, C5167_014780, C5167_014782, C5167_005631, C5167_005904, C5167_022433, C5167_024454, C5167_024855, C5167_024023, C5167_024499, C5167_024856, C5167_024629, C5167_025104, C5167_008162, C5167_009636, C5167_009638, C5167_010070, C5167_011609, C5167_011145, C5167_032622, C5167_032269, C5167_035461, C5167_048368, C5167_050015, C5167_049888, C5167_050679, C5167_002203, C5167_003747, C5167_042725, C5167_003613, C5167_042294, C5167_042380, C5167_042730, C5167_045045, C5167_045700, C5167_045789, C5167_046968, C5167_047596, nsLTP
Mixed, incl. Peptidase, metallopeptidase, and PA domain: C5167_037483, C5167_038637, C5167_038754, C5167_038953, C5167_017174, C5167_040532, C5167_040528, C5167_019962, C5167_020201, C5167_020150, C5167_011901, C5167_013514, C5167_014889, C5167_005631, C5167_005904, C5167_022433, C5167_024454, C5167_024855, C5167_024023, C5167_024499, C5167_024856, C5167_024629, C5167_025104, C5167_008162, C5167_009636, C5167_009638, C5167_010070, C5167_011609, C5167_011145, C5167_032622, C5167_032269, C5167_035461, C5167_048368, C5167_050015, C5167_049888, C5167_050679, C5167_003747, C5167_042725, C5167_003613, C5167_042294, C5167_042380, C5167_042730, C5167_045045, C5167_045700, C5167_045789, C5167_046968, C5167_047596
Mixed, incl. Peptidase, metallopeptidase, and PA domain: C5167_037483, C5167_038754, C5167_038953, C5167_017174, C5167_040532, C5167_040528, C5167_019962, C5167_020201, C5167_020150, C5167_011901, C5167_013514, C5167_014889, C5167_005631, C5167_022433, C5167_024454, C5167_024855, C5167_024023, C5167_024499, C5167_024856, C5167_024629, C5167_025104, C5167_008162, C5167_009636, C5167_009638, C5167_010070, C5167_011609, C5167_011145, C5167_032622, C5167_032269, C5167_035461, C5167_050015, C5167_049888, C5167_050679, C5167_003747, C5167_042725, C5167_003613, C5167_042294, C5167_042380, C5167_042730, C5167_045045, C5167_045700, C5167_045789
Mixed, incl. Peptidase, metallopeptidase, and Response to symbiont: C5167_038754, C5167_038953, C5167_017174, C5167_040532, C5167_040528, C5167_019962, C5167_020201, C5167_020150, C5167_011901, C5167_014889, C5167_005631, C5167_022433, C5167_024454, C5167_024855, C5167_024023, C5167_024856, C5167_024629, C5167_025104, C5167_008162, C5167_009636, C5167_009638, C5167_011609, C5167_011145, C5167_032622, C5167_032269, C5167_035461, C5167_050015, C5167_049888, C5167_050679, C5167_003747, C5167_042725, C5167_003613, C5167_042294, C5167_042380, C5167_042730, C5167_045045, C5167_045700
Peptidase, metallopeptidase, and Response to symbiont: C5167_038754, C5167_038953, C5167_017174, C5167_040532, C5167_040528, C5167_020201, C5167_020150, C5167_014889, C5167_022433, C5167_024454, C5167_024855, C5167_024023, C5167_024856, C5167_024629, C5167_025104, C5167_008162, C5167_009636, C5167_009638, C5167_011609, C5167_011145, C5167_032622, C5167_032269, C5167_035461, C5167_050015, C5167_049888, C5167_050679, C5167_003747, C5167_042725, C5167_042294, C5167_042380, C5167_042730, C5167_045045
Peptidase, metallopeptidase, and Response to symbiont: C5167_038754, C5167_038953, C5167_017174, C5167_040532, C5167_020150, C5167_014889, C5167_022433, C5167_024454, C5167_024855, C5167_024023, C5167_024629, C5167_025104, C5167_008162, C5167_009636, C5167_009638, C5167_011609, C5167_011145, C5167_032622, C5167_032269, C5167_035461, C5167_049888, C5167_050679, C5167_042725, C5167_042294, C5167_042380, C5167_042730, C5167_045045
Peptidase, metallopeptidase, and Response to symbiont: C5167_038754, C5167_017174, C5167_020150, C5167_014889, C5167_022433, C5167_024454, C5167_024023, C5167_025104, C5167_008162, C5167_009636, C5167_009638, C5167_011609, C5167_011145, C5167_032622, C5167_035461, C5167_050679, C5167_042725, C5167_042294, C5167_042380, C5167_042730, C5167_045045
Peptidase, metallopeptidase, and Response to symbiont: C5167_017174, C5167_020150, C5167_014889, C5167_024454, C5167_024023, C5167_025104, C5167_009636, C5167_009638, C5167_011609, C5167_032622, C5167_035461, C5167_050679, C5167_042725, C5167_042294, C5167_045045
Peptidase, metallopeptidase, and Response to symbiont: C5167_014889, C5167_025104, C5167_011609, C5167_035461, C5167_050679, C5167_042725, C5167_042294
Calmodulin binding protein PICBP-like, and Translation elongation factor activity: C5167_037483, C5167_013514, C5167_024499, C5167_010070, C5167_045789
Preribosome, small subunit precursor, and 18S rRNA (guanine(1575)-N(7))-methyltransferase Bud23-like: C5167_036853, C5167_036837, C5167_037690, C5167_039437, C5167_040921, C5167_018364, C5167_017001, C5167_018328, C5167_018383, C5167_020109, C5167_020744, C5167_020101, C5167_012744, C5167_013581, C5167_013434, C5167_013892, C5167_013571, C5167_014956, C5167_006635, C5167_023700, C5167_023134, C5167_024572, C5167_023779, C5167_024391, C5167_025536, C5167_008132, C5167_010179, C5167_010234, C5167_010478, C5167_031438, C5167_031766, C5167_032037, C5167_033708, C5167_033709, C5167_035410, C5167_050672, C5167_001221, C5167_001854, C5167_003505, C5167_003504, C5167_043375, C5167_045567, C5167_047121
Preribosome, small subunit precursor, and 18S rRNA (guanine(1575)-N(7))-methyltransferase Bud23-like: C5167_036853, C5167_037690, C5167_039437, C5167_040921, C5167_018364, C5167_017001, C5167_018328, C5167_018383, C5167_020109, C5167_020101, C5167_012744, C5167_013581, C5167_013434, C5167_013892, C5167_013571, C5167_014956, C5167_006635, C5167_023700, C5167_023134, C5167_024572, C5167_023779, C5167_024391, C5167_025536, C5167_010179, C5167_010234, C5167_010478, C5167_031766, C5167_032037, C5167_033708, C5167_033709, C5167_035410, C5167_050672, C5167_001221, C5167_001854, C5167_003505, C5167_003504, C5167_045567, C5167_047121
RING-H2 finger protein ATL10/ATL75-79-like, and Zinc finger, RING-type: C5167_036793, C5167_039747, C5167_038716, C5167_039886, C5167_038845, C5167_039591, C5167_039863, C5167_017038, C5167_017448, C5167_017678, C5167_019300, C5167_011978, C5167_013336, C5167_013831, C5167_006457, C5167_023328, C5167_023369, C5167_023463, C5167_024749, C5167_025538, C5167_008945, C5167_009348, C5167_008067, C5167_008068, C5167_008084, C5167_008610, C5167_008875, C5167_009614, C5167_011493, C5167_011112, C5167_011218, C5167_031796, C5167_034847, C5167_049530, C5167_050908, C5167_000632, C5167_000643, C5167_051181, C5167_002699, C5167_003011, C5167_042763, C5167_043169, C5167_044408, C5167_044306, C5167_045350, C5167_045963, C5167_046740, C5167_047583, C5167_046544, C5167_047605, C5167_047589, C5167_047833
RING-H2 finger protein ATL10/ATL75-79-like, and Zinc finger, RING-type: C5167_039747, C5167_038716, C5167_038845, C5167_039863, C5167_017038, C5167_017448, C5167_017678, C5167_011978, C5167_013336, C5167_006457, C5167_023369, C5167_023463, C5167_024749, C5167_009348, C5167_008067, C5167_008068, C5167_008875, C5167_009614, C5167_011112, C5167_011218, C5167_031796, C5167_034847, C5167_049530, C5167_050908, C5167_000632, C5167_051181, C5167_002699, C5167_003011, C5167_042763, C5167_044408, C5167_045350, C5167_045963, C5167_046740, C5167_047583, C5167_046544, C5167_047605, C5167_047589, C5167_047833
Mixed, incl. RING-H2 finger protein ATL10/ATL75-79-like, and E3 ubiquitin-protein ligase SIS3: C5167_038716, C5167_038845, C5167_017038, C5167_017448, C5167_011978, C5167_013336, C5167_006457, C5167_023369, C5167_023463, C5167_024749, C5167_009348, C5167_008067, C5167_008068, C5167_011112, C5167_011218, C5167_031796, C5167_034847, C5167_050908, C5167_000632, C5167_051181, C5167_002699, C5167_003011, C5167_042763, C5167_044408, C5167_045350, C5167_045963, C5167_046740, C5167_046544, C5167_047605, C5167_047833
Mixed, incl. RING-H2 finger protein ATL10/ATL75-79-like, and E3 ubiquitin-protein ligase SIS3: C5167_038716, C5167_038845, C5167_017038, C5167_017448, C5167_011978, C5167_013336, C5167_006457, C5167_023369, C5167_023463, C5167_009348, C5167_008067, C5167_011112, C5167_011218, C5167_031796, C5167_034847, C5167_050908, C5167_000632, C5167_051181, C5167_002699, C5167_003011, C5167_044408, C5167_045963, C5167_046740, C5167_046544
Mixed, incl. E3 ubiquitin-protein ligase SIS3, and RING-H2 finger protein ATL10/ATL75-79-like: C5167_038716, C5167_017038, C5167_006457, C5167_023369, C5167_009348, C5167_008067, C5167_011112, C5167_031796, C5167_050908, C5167_051181, C5167_002699, C5167_044408, C5167_046740
Mixed, incl. RING domain-containing protein NIP1/2-like, and RING-H2 finger protein ATL10/ATL75-79-like: C5167_038716, C5167_017038, C5167_009348, C5167_008067, C5167_050908
E3 ubiquitin-protein ligase SIS3, and Peroxisome biogenesis factor 2/10: C5167_006457, C5167_023369, C5167_031796, C5167_051181, C5167_002699
Preribosome, small subunit precursor, and 18S rRNA (guanine(1575)-N(7))-methyltransferase Bud23-like: C5167_036853, C5167_037690, C5167_039437, C5167_040921, C5167_017001, C5167_018328, C5167_018383, C5167_020109, C5167_012744, C5167_013581, C5167_013434, C5167_013571, C5167_014956, C5167_006635, C5167_023700, C5167_023134, C5167_024572, C5167_023779, C5167_024391, C5167_025536, C5167_010234, C5167_010478, C5167_031766, C5167_033708, C5167_033709, C5167_035410, C5167_050672, C5167_001221, C5167_001854, C5167_003505, C5167_003504, C5167_045567, C5167_047121
Mixed, incl. RING-H2 finger protein ATL10/ATL75-79-like, and Ubiquitin protein ligase binding: C5167_017448, C5167_011978, C5167_013336, C5167_023463, C5167_011218, C5167_000632, C5167_046544
Mixed, incl. Negative regulation of gibberellic acid mediated signaling pathway, and Probable E3 ubiquitin-protein ligase XERICO-like: C5167_039747, C5167_039863, C5167_017678, C5167_008875, C5167_009614, C5167_049530, C5167_047583, C5167_047589
Preribosome, small subunit precursor, and NUC173 domain: C5167_036853, C5167_037690, C5167_039437, C5167_040921, C5167_017001, C5167_018383, C5167_020109, C5167_012744, C5167_013581, C5167_013434, C5167_013571, C5167_014956, C5167_006635, C5167_023700, C5167_023779, C5167_024391, C5167_025536, C5167_010234, C5167_010478, C5167_033708, C5167_033709, C5167_035410, C5167_001221, C5167_001854, C5167_003505, C5167_003504, C5167_045567
Mixed, incl. Zinc finger, RING-H2-type, and RING-H2 finger protein ATL1/ATL16-like: C5167_036793, C5167_039886, C5167_039591, C5167_019300, C5167_013831, C5167_023328, C5167_025538, C5167_008945, C5167_008084, C5167_008610, C5167_011493, C5167_000643, C5167_043169, C5167_044306
Mixed, incl. E3 ubiquitin-protein ligase MBR1/2-like, and RING-H2 finger protein ATL1/ATL16-like: C5167_039886, C5167_039591, C5167_019300, C5167_025538, C5167_008084, C5167_008610, C5167_043169
Mixed, incl. Zinc finger, RING-H2-type, and Positive regulation of abscisic acid-activated signaling pathway: C5167_036793, C5167_013831, C5167_023328, C5167_008945, C5167_011493, C5167_000643, C5167_044306
Preribosome, small subunit precursor, and NUC173 domain: C5167_036853, C5167_037690, C5167_039437, C5167_040921, C5167_017001, C5167_012744, C5167_013571, C5167_014956, C5167_006635, C5167_023700, C5167_023779, C5167_024391, C5167_010234, C5167_010478, C5167_033708, C5167_033709, C5167_035410, C5167_001221, C5167_001854, C5167_003505, C5167_003504, C5167_045567
Mixed, incl. E3 ubiquitin-protein ligase BIG BROTHER, and Zinc finger, RING-CH-type: C5167_004710, C5167_005527, C5167_023598, C5167_022807, C5167_002231
Mixed, incl. RING-H2 finger protein ATL10/ATL75-79-like, and Chromosome, centromeric region: C5167_039047, C5167_009538, C5167_011229, C5167_002157, C5167_043451
Mixed, incl. RING-H2 finger protein ATL67-70, and Negative regulation of gibberellic acid mediated signaling pathway: C5167_039755, C5167_043800, C5167_044307, C5167_045478, C5167_045475
Preribosome, small subunit precursor: C5167_036853, C5167_037690, C5167_039437, C5167_040921, C5167_017001, C5167_012744, C5167_013571, C5167_014956, C5167_023779, C5167_024391, C5167_010234, C5167_033709, C5167_035410, C5167_001854, C5167_003505, C5167_003504, C5167_045567
Mixed, incl. Quinone oxidoreductase PIG3, and Uncharacterized protein conserved in bacteria (DUF2062): C5167_038982, C5167_039378, C5167_017431, C5167_017585, C5167_017801, C5167_017508, C5167_019439, C5167_013446, C5167_004311, C5167_009152, C5167_034608, C5167_002057, C5167_002686, C5167_045486, C5167_046981
Preribosome, small subunit precursor: C5167_037690, C5167_012744, C5167_013571, C5167_014956, C5167_024391, C5167_033709, C5167_035410, C5167_001854, C5167_003505, C5167_003504, C5167_045567
Quinone oxidoreductase PIG3, and Microgametogenesis: C5167_038982, C5167_039378, C5167_019439, C5167_013446, C5167_009152, C5167_034608, C5167_002057, C5167_002686, C5167_045486, C5167_046981
Quinone oxidoreductase PIG3, and E3 ubiquitin-protein ligase RNF126-like, zinc-ribbon: C5167_038982, C5167_039378, C5167_019439, C5167_009152, C5167_034608
